XMP biosynthesis via de novo pathway in Winogradskyella ouciana

Class: Purine metabolism. Proteins placed by automatic annotation (unreviewed entries).

Sub-pathway: XMP from IMP
Step 1 of 1: IMP dehydrogenase (EC 1.1.1.205). Genes: guaB (F1003_12650, A0A7K1GFH5)
  IMP + NAD(+) + H2O = XMP + NADH + H(+) [RHEA:11708]
